# Amino sugar and nucleotide sugar metabolism - Crotalus tigris (Tiger rattlesnake)
KEGG pathway ctig00520
Organism: Crotalus tigris (Tiger rattlesnake) (Eukaryotes > Animals > Reptiles > Squamata)
Projected from a reference pathway through KEGG orthologs, so not all of it need apply to this organism.
Class: Metabolism > Glycan biosynthesis and metabolism

## UDP-GlcNAc biosynthesis, eukaryotes, Fru-6P => UDP-GlcNAc (module M00892, complete in this genome)
Step 1: D-Fructose 6-phosphate => D-Glucosamine 6-phosphate. L-Glutamine + D-Fructose 6-phosphate <=> L-Glutamate + D-Glucosamine 6-phosphate (R00768, EC 2.6.1.16). Catalysed by glutamine---fructose-6-phosphate transaminase (isomerizing): GFPT1 (120299424), GFPT2 (120317741).
Step 2: D-Glucosamine 6-phosphate => N-Acetyl-D-glucosamine 6-phosphate. Acetyl-CoA + D-Glucosamine 6-phosphate <=> CoA + N-Acetyl-D-glucosamine 6-phosphate (R02058, EC 2.3.1.4). Catalysed by glucosamine-phosphate N-acetyltransferase: GNPNAT1 (120297726).
Step 3: N-Acetyl-D-glucosamine 6-phosphate <=> N-Acetyl-alpha-D-glucosamine 1-phosphate (R08193, EC 5.4.2.3). Catalysed by phosphoacetylglucosamine mutase: PGM3 (120304195).
Step 4: N-Acetyl-alpha-D-glucosamine 1-phosphate => UDP-N-acetyl-alpha-D-glucosamine. UTP + N-Acetyl-alpha-D-glucosamine 1-phosphate <=> Diphosphate + UDP-N-acetyl-alpha-D-glucosamine (R00416, EC 2.7.7.23). Catalysed by UDP-N-acetylglucosamine/UDP-N-acetylgalactosamine diphosphorylase: UAP1L1 (120308649), UAP1 (120310514).

## UDP-Glc biosynthesis, Glc => UDP-Glc (module M00549, complete in this genome)
Step 1: alpha-D-Glucose => alpha-D-Glucose 6-phosphate. ATP + alpha-D-Glucose <=> ADP + alpha-D-Glucose 6-phosphate (R01786, EC 2.7.1.1, 2.7.1.2). Catalysed by hexokinase: 120299364, HKDC1 (120306165), 120306167, HK3 (120314078); glucokinase: GCK (120313940).
Step 2: alpha-D-Glucose 6-phosphate <=> D-Glucose 1-phosphate. D-Glucose 1-phosphate <=> alpha-D-Glucose 6-phosphate (R00959, EC 5.4.2.2). Catalysed by phosphoglucomutase: PGM1 (120301545); phosphoglucomutase / phosphopentomutase: PGM2 (120309886).
Step 3: D-Glucose 1-phosphate <=> UDP-glucose. UTP + D-Glucose 1-phosphate <=> Diphosphate + UDP-glucose (R00289, EC 2.7.7.9). Catalysed by UTP--glucose-1-phosphate uridylyltransferase: UGP2 (120307843).

## GDP-Man biosynthesis, Man => GDP-Man (module M01015, complete in this genome)
Step 1: D-Mannose => D-Mannose 6-phosphate. ATP + D-Mannose <=> ADP + D-Mannose 6-phosphate (R01326, EC 2.7.1.1). Catalysed by hexokinase: 120299364, HKDC1, 120306167, HK3.
Step 2: D-Mannose 6-phosphate <=> D-Mannose 1-phosphate (R01818, EC 5.4.2.8). Catalysed by phosphomannomutase: PMM1 (120304692), PMM2 (120310865).
Step 3: D-Mannose 1-phosphate <=> GDP-mannose. GTP + D-Mannose 1-phosphate <=> Diphosphate + GDP-mannose (R00885, EC 2.7.7.13). Catalysed by mannose-1-phosphate guanylyltransferase: GMPPB (120303997), GMPPA (120312984).

## UDP-Gal biosynthesis, Gal => UDP-Gal (module M00554, complete in this genome)
Step 1: alpha-D-Galactose => alpha-D-Galactose 1-phosphate. ATP + alpha-D-Galactose <=> ADP + alpha-D-Galactose 1-phosphate (R01092, EC 2.7.1.6). Catalysed by galactokinase: GALK1 (120301179).
Step 2: alpha-D-Galactose 1-phosphate <=> UDP-alpha-D-galactose. UDP-glucose + alpha-D-Galactose 1-phosphate <=> D-Glucose 1-phosphate + UDP-alpha-D-galactose (R00955, EC 2.7.7.12). Catalysed by UDPglucose--hexose-1-phosphate uridylyltransferase: GALT (120313466).

## GDP-L-Fuc biosynthesis, L-Fuc => GDP-L-Fuc (module M01001, complete in this genome)
Step 1: L-Fucose => L-Fucose 1-phosphate. ATP + L-Fucose <=> ADP + L-Fucose 1-phosphate (R03161, EC 2.7.1.52). Catalysed by fucokinase: FCSK (120312618).
Step 2: L-Fucose 1-phosphate <=> GDP-L-fucose. GTP + L-Fucose 1-phosphate <=> Diphosphate + GDP-L-fucose (R01951, EC 2.7.7.30). Catalysed by fucose-1-phosphate guanylyltransferase: FPGT (120300772).

## UDP-Xyl/L-Ara biosynthesis, UDP-Glc => UDP-Xyl => UDP-L-Ala (module M00997, partly present)
Step 1: UDP-glucose => UDP-glucuronate. UDP-glucose + H2O + 2 NAD+ <=> UDP-glucuronate + 2 NADH + 2 H+ (R00286, EC 1.1.1.22). Catalysed by UDPglucose 6-dehydrogenase: UGDH (120299934).
Step 2: UDP-glucuronate => UDP-D-xylose. UDP-glucuronate <=> UDP-D-xylose + CO2 (R01384, EC 4.1.1.35). Catalysed by UDP-glucuronate decarboxylase: UXS1 (120301037).
Step 3: UDP-D-xylose <=> UDP-L-arabinose. Reaction R01473. No gene is listed for this step.

## Further reactions
* N-Acetyl-alpha-D-galactosamine 1-phosphate <=> UDP-N-acetyl-D-galactosamine. UTP + N-Acetyl-alpha-D-galactosamine 1-phosphate <=> Diphosphate + UDP-N-acetyl-D-galactosamine (R10183, EC 2.7.7.83). Catalysed by UDP-N-acetylglucosamine/UDP-N-acetylgalactosamine diphosphorylase: UAP1L1, UAP1.
* N-Acetyl-D-glucosamine => N-Acetyl-D-glucosamine 6-phosphate. ATP + N-Acetyl-D-glucosamine <=> ADP + N-Acetyl-D-glucosamine 6-phosphate (R01201, EC 2.7.1.59). Catalysed by N-acetylglucosamine kinase: NAGK (120303938).
* D-Fructose 6-phosphate <=> D-Mannose 6-phosphate. D-Mannose 6-phosphate <=> D-Fructose 6-phosphate (R00772, EC 5.3.1.8). Catalysed by mannose-6-phosphate isomerase: MPI (120305534).
* UDP-glucose <=> UDP-alpha-D-galactose (R00291, EC 5.1.3.2). Catalysed by UDP-glucose 4-epimerase: GALE (120316907).
* D-Glucosamine 6-phosphate => D-Fructose 6-phosphate. D-Glucosamine 6-phosphate + H2O <=> D-Fructose 6-phosphate + Ammonia (R00765, EC 3.5.99.6). Catalysed by glucosamine-6-phosphate deaminase: GNPDA1 (120311622), GNPDA2 (120316199).
* Chitin => N-Acetyl-D-glucosamine. Chitin + H2O <=> N-Acetyl-D-glucosamine + Chitin (R01206, EC 3.2.1.14). Catalysed by chitinase: 120306661, 120306680.
* N-Acetyl-D-glucosamine <=> N-Acetyl-D-mannosamine (R01207, EC 5.1.3.8). Catalysed by N-acylglucosamine 2-epimerase: RENBP (120301424).
* N-Acetyl-D-mannosamine => N-Acetyl-D-mannosamine 6-phosphate. ATP + N-Acetyl-D-mannosamine <=> ADP + N-Acetyl-D-mannosamine 6-phosphate (R02705, EC 2.7.1.60). Catalysed by bifunctional UDP-N-acetylglucosamine 2-epimerase / N-acetylmannosamine kinase: GNE (120308565).
* N-Acetyl-D-glucosamine 6-phosphate => D-Glucosamine 6-phosphate. N-Acetyl-D-glucosamine 6-phosphate + H2O <=> D-Glucosamine 6-phosphate + Acetate (R02059, EC 3.5.1.25). Catalysed by N-acetylglucosamine-6-phosphate deacetylase: AMDHD2 (120315761).
* D-Glucosamine => D-Glucosamine 6-phosphate. ATP + D-Glucosamine <=> ADP + D-Glucosamine 6-phosphate (R01961, EC 2.7.1.1). Catalysed by hexokinase: 120299364, HKDC1, 120306167, HK3.
* Chitin => Chitobiose. Chitin + H2O <=> Chitobiose + Chitin (R02334, EC 3.2.1.14). Catalysed by chitinase: 120306661, 120306680.
* Chitobiose => N-Acetyl-D-glucosamine. Chitobiose + H2O <=> 2 N-Acetyl-D-glucosamine (R00022, EC 3.2.1.52). Catalysed by hexosaminidase: 120304722, HEXA (120306352), HEXB (120317413).
* alpha-D-Glucose 6-phosphate <=> beta-D-Fructose 6-phosphate (R02740, EC 5.3.1.9). Catalysed by glucose-6-phosphate isomerase: GPI (120312651).
* alpha-D-Glucose 6-phosphate <=> D-Fructose 6-phosphate (R13199, EC 5.3.1.9). Catalysed by glucose-6-phosphate isomerase: GPI.
* D-Fructose => D-Fructose 6-phosphate. ATP + D-Fructose <=> ADP + D-Fructose 6-phosphate (R00760, EC 2.7.1.1). Catalysed by hexokinase: 120299364, HKDC1, 120306167, HK3.
* N-Acetyl-D-galactosamine => N-Acetyl-alpha-D-galactosamine 1-phosphate. N-Acetyl-D-galactosamine + ATP <=> N-Acetyl-alpha-D-galactosamine 1-phosphate + ADP (R08967, EC 2.7.1.157). Catalysed by N-acetylgalactosamine kinase: GALK2 (120315066).

## Modules complete in this genome
* UDP-Glc biosynthesis, Glc => UDP-Glc (M00549)
* UDP-Gal biosynthesis, Gal => UDP-Gal (M00554)
* UDP-GlcNAc biosynthesis, eukaryotes, Fru-6P => UDP-GlcNAc (M00892)
* UDP-GlcNAc biosynthesis, GlcNAc => UDP-GlcNAc (M01003)
* GDP-Man biosynthesis, Man => GDP-Man (M01015)
* GDP-L-Fuc biosynthesis, L-Fuc => GDP-L-Fuc (M01001)
* GDP-Man biosynthesis, Fru-6P => GDP-Man (M01000)
